IMP biosynthesis via salvage pathway in Metabacillus litoralis

Class: Purine metabolism. Proteins placed by automatic annotation (unreviewed entries).

Sub-pathway: IMP from hypoxanthine
Step 1 of 1: hypoxanthine phosphoribosyltransferase (EC 2.4.2.8). Genes: A6K24_23680 (A0A179SVF3), hpt (FS935_20930, A0A5C6VK60)
  GMP + diphosphate = guanine + 5-phospho-alpha-D-ribose 1-diphosphate [RHEA:25424]
  IMP + diphosphate = hypoxanthine + 5-phospho-alpha-D-ribose 1-diphosphate [RHEA:17973]
